Organism: Trifolium pratense
Source: MapMan bin assignment (PLAZA 5.0)

Genes assigned to this bin (1):
- TPR.G2384

MapMan bin: Protein biosynthesis > ribosome biogenesis > rRNA biosynthesis > post-transcriptional rRNA modification > methylation > rRNA adenosine dimethylase (DIM1B)
Identifier: 17.1.1.2.1.2
Parent bin: Protein biosynthesis > ribosome biogenesis > rRNA biosynthesis > post-transcriptional rRNA modification > methylation
